L-lysine biosynthesis via DAP pathway in Burkholderia lata

Class: Amino-acid biosynthesis. Proteins placed by automatic annotation (unreviewed entries).

Sub-pathway: (S)-tetrahydrodipicolinate from L-aspartate
Step 1 of 4: aspartate kinase (EC 2.7.2.4). Genes: Bcep18194_A5380 (Q39EZ2)
  L-aspartate + ATP = 4-phospho-L-aspartate + ADP [RHEA:23776]
Step 2 of 4: aspartate-semialdehyde dehydrogenase (EC 1.2.1.11). Genes: asd (Bcep18194_B2130, Q393X5)
  L-aspartate 4-semialdehyde + phosphate + NADP(+) = 4-phospho-L-aspartate + NADPH + H(+) [RHEA:24284]
Step 3 of 4: 4-hydroxy-tetrahydrodipicolinate synthase (EC 4.3.3.7). Genes: dapA (Bcep18194_A6298, Q39CC4), dapA (Bcep18194_A5401, Q39EX1)
  L-aspartate 4-semialdehyde + pyruvate = (2S,4S)-4-hydroxy-2,3,4,5-tetrahydrodipicolinate + H2O + H(+) [RHEA:34171]

Sub-pathway: DL-2,6-diaminopimelate from LL-2,6-diaminopimelate
Step 1 of 1: diaminopimelate epimerase (EC 5.1.1.7). Genes: dapF (Bcep18194_B0095, Q39BE9), dapF (Bcep18194_A6435, Q39BY7)
  (2S,6S)-2,6-diaminopimelate = meso-2,6-diaminopimelate [RHEA:15393]

Sub-pathway: L-lysine from DL-2,6-diaminopimelate
Step 1 of 1: diaminopimelate decarboxylase (EC 4.1.1.20). Genes: lysA (Bcep18194_B0837, Q399B0)
  meso-2,6-diaminopimelate + H(+) = L-lysine + CO2 [RHEA:15101]
